Glycine biosynthesis in Prevotella corporis

Class: Amino-acid biosynthesis. Proteins placed by automatic annotation (unreviewed entries).

Sub-pathway: glycine from L-serine
Step 1 of 1: glycine hydroxymethyltransferase (EC 2.1.2.1). Genes: glyA (HMPREF3226_02394, A0A133PVV2)
  (6R)-5,10-methylene-5,6,7,8-tetrahydrofolate + glycine + H2O = (6S)-5,6,7,8-tetrahydrofolate + L-serine [RHEA:15481]
